L-methionine biosynthesis via salvage pathway in Granulibacter bethesdensis CGDNIH1

Class: Amino-acid biosynthesis. Proteins placed by automatic annotation (unreviewed entries).

Sub-pathway: S-methyl-5-thio-alpha-D-ribose 1-phosphate from S-methyl-5'-thioadenosine (phosphorylase route)
Step 1 of 1: S-methyl-5'-thioadenosine phosphorylase (EC 2.4.2.28). Genes: mtnP (GbCGDNIH1_1721, Q0BRD3)
  S-methyl-5'-thioadenosine + phosphate = 5-(methylsulfanyl)-alpha-D-ribose 1-phosphate + adenine [RHEA:11852]

Sub-pathway: L-methionine from S-methyl-5-thio-alpha-D-ribose 1-phosphate
Step 1 of 6: S-methyl-5-thioribose-1-phosphate isomerase (EC 5.3.1.23). Genes: mtnA (GbCGDNIH1_1394, Q0BSB0)
  5-(methylsulfanyl)-alpha-D-ribose 1-phosphate = 5-(methylsulfanyl)-D-ribulose 1-phosphate [RHEA:19989]
  5-deoxy-alpha-D-ribose 1-phosphate = 5-deoxy-D-ribulose 1-phosphate [RHEA:61296]
